Organism: Methanimicrococcus blatticola. Proteins placed by automatic annotation (unreviewed entries).

Other members. Genes: C7391_0672 (A0A484F452), cdhD (C7391_0673, A0A484F5U4)

Pathway: methanogenesis from acetate (one-carbon metabolism) in Methanimicrococcus blatticola.
